Gut microbiome atlas model msp_1948: Drug metabolism - cytochrome P450
Organism: Faecalicatena orotica (metagenomic species pangenome msp_1948)
4 reactions.
The model file names no subsystems; reactions are grouped by the subsystem or pathway that their identifiers have in BiGG, VMH, KEGG or MetaCyc, so a group may be only a fragment of its pathway.

- NADH + H+ + Aldophosphamide <=> NAD + Alcophosphamide in the cytosol. alcophosphamide:NAD+ oxidoreductase (EC 1.1.1.1), no gene assigned.
- NADH + H+ + 3-Carbamoyl-2-phenylpropionaldehyde => NAD + 2-Phenyl-1,3-propanediol monocarbamate in the cytosol. 2-phenyl-1,3-propanediol monocarbamate:NAD+ oxidoreductase (EC 1.1.1.1), no gene assigned.
- NADH + H+ + 5-Phenyl-1,3-oxazinane-2,4-dione => NAD + 4-Hydroxy-5-phenyltetrahydro-1,3-oxazin-2-one in the cytosol. 4-hydroxy-5-phenyltetrahydro-1,3-oxazin-2-one:NAD+ oxidoreductase (EC 1.1.1.1), no gene assigned.
- H2O + Monoethylglycinexylidide <=> H+ + 2,6-DMA + N-Ethylglycine in the cytosol. Monoethylglycinexylidide amidohydrolase (EC 3.1.1.1), no gene assigned.